A KEGG organism pathway
Organism: Clavibacter sepedonicus (Prokaryotes > Bacteria > Actinomycetota > Clavibacter)
Genes are placed on KEGG's reference pathway by orthology. The organism may not use every step.

Genes
  secA (CMS0673): preprotein translocase SecA subunit [K03070; EC 7.4.2.8]
  secD (CMS0720): preprotein translocase subunit SecD [K03072]
  secE (CMS2622): preprotein translocase subunit SecE [K03073]
  secF (CMS0721): preprotein translocase subunit SecF [K03074]
  secG (CMS1985): preprotein translocase subunit SecG [K03075]
  CMS0302: preprotein translocase subunit SecY [K03076]
  ffh (CMS0751): signal recognition particle protein [K03106; EC 3.6.5.4]
  ftsY (CMS0750): fused signal recognition particle receptor [K03110]
  tatA (CMS1676): sec-independent protein translocase protein TatA [K03116]
  tatB (CMS1910): sec-independent protein translocase protein TatB [K03117]
  tatC (CMS1677): sec-independent protein translocase protein TatC [K03118]
  CMS0719: preprotein translocase subunit YajC [K03210]
  CMS0443: putative integral membrane protein [K03217]
  oxaA (CMS3112): membrane insertion protein [K03217]

The pathway described above: Bacterial secretion system - Clavibacter sepedonicus
KEGG pathway cms03070
Class: Environmental Information Processing > Membrane transport
